GDP-L-fucose biosynthesis via de novo pathway in Polyangium spumosum

Class: Nucleotide-sugar biosynthesis. Proteins placed by automatic annotation (unreviewed entries).

Sub-pathway: GDP-L-fucose from GDP-alpha-D-mannose
Step 2 of 2: GDP-L-fucose synthase (EC 1.1.1.271). Genes: fcl (GF068_34275, A0A6N7Q3S7)
  GDP-beta-L-fucose + NADP(+) = GDP-4-dehydro-alpha-D-rhamnose + NADPH + H(+) [RHEA:18885]
